L-methionine biosynthesis via de novo pathway in Acinetobacter apis

Class: Amino-acid biosynthesis. Proteins placed by automatic annotation (unreviewed entries).

Sub-pathway: L-homoserine from L-aspartate
Step 1 of 3: aspartate kinase (EC 2.7.2.4). Genes: SAMN05444584_0787 (A0A217EEA9)
  L-aspartate + ATP = 4-phospho-L-aspartate + ADP [RHEA:23776]
Step 2 of 3: aspartate-semialdehyde dehydrogenase (EC 1.2.1.11). Genes: asd (SAMN05444584_1377, A0A217EG22)
  L-aspartate 4-semialdehyde + phosphate + NADP(+) = 4-phospho-L-aspartate + NADPH + H(+) [RHEA:24284]
Step 3 of 3: homoserine dehydrogenase (EC 1.1.1.3). Genes: SAMN05444584_2021 (A0A217EHR2)
  L-homoserine + NAD(+) = L-aspartate 4-semialdehyde + NADH + H(+) [RHEA:15757]

Sub-pathway: O-succinyl-L-homoserine from L-homoserine
Step 1 of 1: homoserine O-succinyltransferase (EC 2.3.1.46). Genes: metXS (SAMN05444584_1270, A0A217EFR3)
  L-homoserine + succinyl-CoA = O-succinyl-L-homoserine + CoA [RHEA:22008]

Sub-pathway: L-homocysteine from O-succinyl-L-homoserine
Step 1 of 1. Genes: metZ (SAMN05444584_0976, A0A217EFF4)
  O-succinyl-L-homoserine + hydrogen sulfide = L-homocysteine + succinate [RHEA:27826]
